Tsku
Organism: Rattus norvegicus (translated from human by orthology)
Evidence: text mining, prediction, high-throughput screens or automatic expansion of pathway diagrams; not curated as such by hand
Identifier: A0A8I6G739

Text-mined or predicted regulation:
Esr1 regulates transcription of Tsku [HTRIdb, PAZAR, DoRothEA confidence D; PMID 18414489]
Transcription factors without a cited paper, each regulates transcription of Tsku: A0A8I5ZMQ8, A6IHU9, E2f4, Egr1, Ets1, Foxa1, Foxp1, Gata3, Hnf4a, Mitf, Runx1, Tp53 [PAZAR, DoRothEA confidence D]; Arid2, Mbd3, Setdb1, Sox9 [ReMap, DoRothEA confidence D]; Epas1, Tfap2c [HOCOMOCO, PAZAR, DoRothEA confidence C]